Protein lipoylation via exogenous pathway in Anopheles epiroticus

Class: Protein modification. Proteins placed by automatic annotation (unreviewed entries).

Other members. Genes: AEPI005998 (A0A182PGD9)
